AALP_AA3G266600 targets
Arabis alpina, PlantRegMap

Method: promoter motif matches that lie in conserved elements or pass the FunTFBS conservation filter

Targets with a functional binding site (FunTFBS) (194):
AALP_AA1G009200, AALP_AA1G020000, AALP_AA1G021500, AALP_AA1G031000, AALP_AA1G066200, AALP_AA1G115700, AALP_AA1G118200, AALP_AA1G168100, AALP_AA1G168900, AALP_AA1G173700, AALP_AA1G193500, AALP_AA1G193600, AALP_AA1G195800, AALP_AA1G196800, AALP_AA1G209200, AALP_AA1G211700, AALP_AA1G237800, AALP_AA1G237900, AALP_AA1G258700, AALP_AA1G267100, AALP_AA1G279500, AALP_AA1G300700, AALP_AA1G306900, AALP_AA1G311300, AALP_AA1G330200,
AALP_AA1G339900, AALP_AA2G055200, AALP_AA2G063000, AALP_AA2G076500, AALP_AA2G083700, AALP_AA2G121200, AALP_AA2G131400, AALP_AA2G132600, AALP_AA2G138300, AALP_AA2G145400, AALP_AA2G148900, AALP_AA2G149000, AALP_AA2G152000, AALP_AA2G170800, AALP_AA2G194100, AALP_AA2G194200, AALP_AA2G195200, AALP_AA2G201900, AALP_AA2G213200, AALP_AA2G237400, AALP_AA2G256600, AALP_AA3G006900, AALP_AA3G009700, AALP_AA3G029800, AALP_AA3G039000,
AALP_AA3G039100, AALP_AA3G041800, AALP_AA3G042000, AALP_AA3G042600, AALP_AA3G048500, AALP_AA3G052700, AALP_AA3G058200, AALP_AA3G067500, AALP_AA3G068000, AALP_AA3G077700, AALP_AA3G083900, AALP_AA3G092800, AALP_AA3G094800, AALP_AA3G100000, AALP_AA3G103400, AALP_AA3G103500, AALP_AA3G104000, AALP_AA3G104100, AALP_AA3G123900, AALP_AA3G128900, AALP_AA3G151100, AALP_AA3G196500, AALP_AA3G207400, AALP_AA3G207500, AALP_AA3G210100,
AALP_AA3G211500, AALP_AA3G213100, AALP_AA3G223900, AALP_AA3G245700, AALP_AA3G252700, AALP_AA3G263700, AALP_AA3G265200, AALP_AA3G286400, AALP_AA3G333100, AALP_AA3G334900, AALP_AA4G001500, AALP_AA4G025200, AALP_AA4G026700, AALP_AA4G029200, AALP_AA4G041000, AALP_AA4G055700, AALP_AA4G056900, AALP_AA4G081100, AALP_AA4G099600, AALP_AA4G111000, AALP_AA4G159100, AALP_AA4G169200, AALP_AA4G179700, AALP_AA4G186500, AALP_AA4G192100,
AALP_AA4G211900, AALP_AA4G223700, AALP_AA5G002300, AALP_AA5G018400, AALP_AA5G032700, AALP_AA5G033300, AALP_AA5G033900, AALP_AA5G043000, AALP_AA5G081200, AALP_AA5G091500, AALP_AA5G101800, AALP_AA5G121400, AALP_AA5G134100, AALP_AA5G146300, AALP_AA5G171700, AALP_AA5G195000, AALP_AA5G205800, AALP_AA5G221600, AALP_AA5G226200, AALP_AA5G234500, AALP_AA5G254400, AALP_AA5G272600, AALP_AA5G281500, AALP_AA6G014800, AALP_AA6G048200,
AALP_AA6G068600, AALP_AA6G097600, AALP_AA6G125000, AALP_AA6G208600, AALP_AA6G208700, AALP_AA6G291900, AALP_AA6G292800, AALP_AA6G321200, AALP_AA7G003600, AALP_AA7G003700, AALP_AA7G028900, AALP_AA7G056800, AALP_AA7G057900, AALP_AA7G089400, AALP_AA7G098000, AALP_AA7G111600, AALP_AA7G128900, AALP_AA7G231900, AALP_AA7G244700, AALP_AA8G013100, AALP_AA8G014500, AALP_AA8G026300, AALP_AA8G056800, AALP_AA8G076100, AALP_AA8G076200,
AALP_AA8G076800, AALP_AA8G081600, AALP_AA8G082300, AALP_AA8G082400, AALP_AA8G087500, AALP_AA8G092500, AALP_AA8G095700, AALP_AA8G100400, AALP_AA8G140400, AALP_AA8G140500, AALP_AA8G162900, AALP_AA8G189400, AALP_AA8G249000, AALP_AA8G253400, AALP_AA8G277600, AALP_AA8G293200, AALP_AA8G314300, AALP_AA8G316200, AALP_AA8G317500, AALP_AA8G320800, AALP_AA8G321900, AALP_AA8G322000, AALP_AA8G328000, AALP_AA8G339800, AALP_AA8G346900,
AALP_AA8G372600, AALP_AA8G410200, AALP_AA8G411700, AALP_AA8G439200, AALP_AA8G477800, AALP_AA8G488700, AALP_AA8G502700, AALP_AA8G511800, AALP_AAs42393U000600, AALP_AAs49847U000200, AALP_AAs55560U001500, AALP_AAs60946U000300, AALP_AAs61025U000300, AALP_AAs61625U000200, AALP_AAs62519U000200, AALP_AAs64694U000300, AALP_AAs67487U000300, MLO, TOP6A

Targets with a motif in a conserved element (689):
AALP_AA1G008800, AALP_AA1G014100, AALP_AA1G014200, AALP_AA1G015200, AALP_AA1G017200, AALP_AA1G018900, AALP_AA1G022900, AALP_AA1G029200, AALP_AA1G031300, AALP_AA1G032500, AALP_AA1G034200, AALP_AA1G038200, AALP_AA1G038500, AALP_AA1G053900, AALP_AA1G054000, AALP_AA1G055200, AALP_AA1G059400, AALP_AA1G067500, AALP_AA1G071500, AALP_AA1G079500, AALP_AA1G083900, AALP_AA1G102800, AALP_AA1G103800, AALP_AA1G106200, AALP_AA1G109200,
AALP_AA1G109400, AALP_AA1G113800, AALP_AA1G114400, AALP_AA1G120900, AALP_AA1G125800, AALP_AA1G130500, AALP_AA1G131500, AALP_AA1G132300, AALP_AA1G134000, AALP_AA1G136000, AALP_AA1G140400, AALP_AA1G149600, AALP_AA1G154200, AALP_AA1G154400, AALP_AA1G167900, AALP_AA1G171200, AALP_AA1G173200, AALP_AA1G174600, AALP_AA1G175600, AALP_AA1G176100, AALP_AA1G177200, AALP_AA1G177300, AALP_AA1G180800, AALP_AA1G182700, AALP_AA1G186200,
AALP_AA1G187000, AALP_AA1G192600, AALP_AA1G192900, AALP_AA1G193400, AALP_AA1G200800, AALP_AA1G202300, AALP_AA1G202700, AALP_AA1G204700, AALP_AA1G204800, AALP_AA1G207500, AALP_AA1G215200, AALP_AA1G215300, AALP_AA1G219800, AALP_AA1G219900, AALP_AA1G233400, AALP_AA1G235500, AALP_AA1G235800, AALP_AA1G245500, AALP_AA1G260000, AALP_AA1G267000, AALP_AA1G269200, AALP_AA1G285200, AALP_AA1G286200, AALP_AA1G287700, AALP_AA1G295600,
AALP_AA1G297700, AALP_AA1G307500, AALP_AA1G320200, AALP_AA1G321900, AALP_AA1G327600, AALP_AA1G328200, AALP_AA1G328300, AALP_AA1G328600, AALP_AA1G329900, AALP_AA1G332200, AALP_AA1G332300, AALP_AA1G333700, AALP_AA1G337300, AALP_AA1G339000, AALP_AA1G342000, AALP_AA1G342100, AALP_AA1G349100, AALP_AA2G009700, AALP_AA2G017800, AALP_AA2G020400, AALP_AA2G023900, AALP_AA2G024000, AALP_AA2G024800, AALP_AA2G031400, AALP_AA2G032000,
AALP_AA2G032100, AALP_AA2G038400, AALP_AA2G042900, AALP_AA2G063500, AALP_AA2G065400, AALP_AA2G073500, AALP_AA2G079000, AALP_AA2G081300, AALP_AA2G084000, AALP_AA2G093100, AALP_AA2G095600, AALP_AA2G095900, AALP_AA2G101000, AALP_AA2G110200, AALP_AA2G115400, AALP_AA2G115700, AALP_AA2G116500, AALP_AA2G120100, AALP_AA2G128500, AALP_AA2G133200, AALP_AA2G149600, AALP_AA2G156500, AALP_AA2G158200, AALP_AA2G158700, AALP_AA2G158800,
AALP_AA2G172700, AALP_AA2G175600, AALP_AA2G176000, AALP_AA2G176800, AALP_AA2G177100, AALP_AA2G178400, AALP_AA2G191600, AALP_AA2G192100, AALP_AA2G199000, AALP_AA2G207800, AALP_AA2G209900, AALP_AA2G213100, AALP_AA2G216800, AALP_AA2G221900, AALP_AA2G223700, AALP_AA2G233400, AALP_AA2G239800, AALP_AA2G246300, AALP_AA2G249000, AALP_AA2G249200, AALP_AA2G249300, AALP_AA2G250400, AALP_AA2G253000, AALP_AA2G257200, AALP_AA2G258300,
AALP_AA2G259500, AALP_AA3G000100, AALP_AA3G002100, AALP_AA3G005900, AALP_AA3G009200, AALP_AA3G009400, AALP_AA3G009500, AALP_AA3G025500, AALP_AA3G034000, AALP_AA3G036800, AALP_AA3G040000, AALP_AA3G045500, AALP_AA3G045700, AALP_AA3G051400, AALP_AA3G067200, AALP_AA3G075500, AALP_AA3G076800, AALP_AA3G076900, AALP_AA3G080000, AALP_AA3G083200, AALP_AA3G083300, AALP_AA3G093400, AALP_AA3G103100, AALP_AA3G105800, AALP_AA3G107000,
AALP_AA3G107300, AALP_AA3G110600, AALP_AA3G115600, AALP_AA3G123200, AALP_AA3G127900, AALP_AA3G128100, AALP_AA3G128300, AALP_AA3G130600, AALP_AA3G133000, AALP_AA3G133100, AALP_AA3G135100, AALP_AA3G140000, AALP_AA3G142800, AALP_AA3G142900, AALP_AA3G143200, AALP_AA3G143300, AALP_AA3G143600, AALP_AA3G146600, AALP_AA3G147100, AALP_AA3G155600, AALP_AA3G160300, AALP_AA3G165200, AALP_AA3G170500, AALP_AA3G171100, AALP_AA3G171200,
AALP_AA3G177100, AALP_AA3G181300, AALP_AA3G184700, AALP_AA3G192800, AALP_AA3G200300, AALP_AA3G204700, AALP_AA3G205400, AALP_AA3G206800, AALP_AA3G211400, AALP_AA3G223300, AALP_AA3G225800, AALP_AA3G226700, AALP_AA3G230400, AALP_AA3G253300, AALP_AA3G253700, AALP_AA3G262900, AALP_AA3G270400, AALP_AA3G279500, AALP_AA3G291500, AALP_AA3G293800, AALP_AA3G293900, AALP_AA3G294200, AALP_AA3G308900, AALP_AA3G309000, AALP_AA3G323300,
AALP_AA3G327800, AALP_AA3G329800, AALP_AA3G332200, AALP_AA3G337400, AALP_AA3G344000, AALP_AA3G352000, AALP_AA3G357700, AALP_AA3G359000, AALP_AA3G359200, AALP_AA3G370200, AALP_AA3G375100, AALP_AA3G377000, AALP_AA4G000200, AALP_AA4G001900, AALP_AA4G003100, AALP_AA4G005700, AALP_AA4G014700, AALP_AA4G025000, AALP_AA4G029800, AALP_AA4G033000, AALP_AA4G037800, AALP_AA4G038500, AALP_AA4G038600, AALP_AA4G072300, AALP_AA4G075600,
AALP_AA4G076600, AALP_AA4G080700, AALP_AA4G081200, AALP_AA4G094600, AALP_AA4G101400, AALP_AA4G103400, AALP_AA4G112300, AALP_AA4G113400, AALP_AA4G117100, AALP_AA4G117900, AALP_AA4G118400, AALP_AA4G120400, AALP_AA4G120500, AALP_AA4G123400, AALP_AA4G128000, AALP_AA4G128700, AALP_AA4G135400, AALP_AA4G135800, AALP_AA4G136200, AALP_AA4G140200, AALP_AA4G142600, AALP_AA4G145400, AALP_AA4G145500, AALP_AA4G146300, AALP_AA4G157600,
AALP_AA4G160200, AALP_AA4G161700, AALP_AA4G162900, AALP_AA4G168300, AALP_AA4G168700, AALP_AA4G182500, AALP_AA4G184600, AALP_AA4G192700, AALP_AA4G198400, AALP_AA4G203900, AALP_AA4G215700, AALP_AA4G218300, AALP_AA4G219800, AALP_AA4G220300, AALP_AA4G223000, AALP_AA4G223100, AALP_AA4G230900, AALP_AA4G233100, AALP_AA4G233800, AALP_AA4G236600, AALP_AA4G246100, AALP_AA4G251100, AALP_AA4G258300, AALP_AA4G258900, AALP_AA4G262000,
AALP_AA4G262400, AALP_AA4G273000, AALP_AA5G000100, AALP_AA5G000600, AALP_AA5G000700, AALP_AA5G007200, AALP_AA5G012400, AALP_AA5G021300, AALP_AA5G023300, AALP_AA5G024100, AALP_AA5G026500, AALP_AA5G034000, AALP_AA5G036000, AALP_AA5G040700, AALP_AA5G042400, AALP_AA5G062500, AALP_AA5G067700, AALP_AA5G068000, AALP_AA5G069200, AALP_AA5G070800, AALP_AA5G072100, AALP_AA5G077500, AALP_AA5G079900, AALP_AA5G080500, AALP_AA5G083100,
AALP_AA5G084400, AALP_AA5G088900, AALP_AA5G097800, AALP_AA5G101600, AALP_AA5G124600, AALP_AA5G130500, AALP_AA5G136900, AALP_AA5G146900, AALP_AA5G151800, AALP_AA5G152900, AALP_AA5G158500, AALP_AA5G161000, AALP_AA5G161200, AALP_AA5G161300, AALP_AA5G165600, AALP_AA5G165700, AALP_AA5G167800, AALP_AA5G167900, AALP_AA5G170400, AALP_AA5G172200, AALP_AA5G185300, AALP_AA5G197600, AALP_AA5G212000, AALP_AA5G212100, AALP_AA5G215600,
AALP_AA5G216000, AALP_AA5G224600, AALP_AA5G225900, AALP_AA5G237500, AALP_AA5G242300, AALP_AA5G242400, AALP_AA5G247500, AALP_AA5G253400, AALP_AA5G257800, AALP_AA5G276100, AALP_AA5G276200, AALP_AA5G279700, AALP_AA5G280400, AALP_AA5G288400, AALP_AA5G291900, AALP_AA5G292800, AALP_AA5G292900, AALP_AA5G293500, AALP_AA6G000300, AALP_AA6G000600, AALP_AA6G000700, AALP_AA6G003700, AALP_AA6G016200, AALP_AA6G025100, AALP_AA6G025300,
AALP_AA6G038400, AALP_AA6G038700, AALP_AA6G042100, AALP_AA6G047200, AALP_AA6G055100, AALP_AA6G055900, AALP_AA6G061100, AALP_AA6G067100, AALP_AA6G073100, AALP_AA6G077100, AALP_AA6G078300, AALP_AA6G080500, AALP_AA6G083500, AALP_AA6G094900, AALP_AA6G099800, AALP_AA6G101300, AALP_AA6G101400, AALP_AA6G111400, AALP_AA6G116300, AALP_AA6G119900, AALP_AA6G126100, AALP_AA6G130900, AALP_AA6G136800, AALP_AA6G139100, AALP_AA6G144600,
AALP_AA6G156000, AALP_AA6G157600, AALP_AA6G183800, AALP_AA6G185800, AALP_AA6G192300, AALP_AA6G196000, AALP_AA6G202500, AALP_AA6G202600, AALP_AA6G203100, AALP_AA6G203500, AALP_AA6G203700, AALP_AA6G205400, AALP_AA6G207400, AALP_AA6G209900, AALP_AA6G210200, AALP_AA6G217600, AALP_AA6G224000, AALP_AA6G230800, AALP_AA6G232900, AALP_AA6G234000, AALP_AA6G234100, AALP_AA6G234500, AALP_AA6G235400, AALP_AA6G235500, AALP_AA6G237200,
AALP_AA6G251800, AALP_AA6G259000, AALP_AA6G270000, AALP_AA6G274400, AALP_AA6G293300, AALP_AA6G295500, AALP_AA6G299100, AALP_AA6G301900, AALP_AA6G303900, AALP_AA6G304000, AALP_AA6G307100, AALP_AA6G310000, AALP_AA6G311300, AALP_AA6G312900, AALP_AA6G324400, AALP_AA6G326200, AALP_AA6G326300, AALP_AA7G012500, AALP_AA7G015900, AALP_AA7G022200, AALP_AA7G023600, AALP_AA7G027300, AALP_AA7G036300, AALP_AA7G041000, AALP_AA7G042000,
AALP_AA7G042800, AALP_AA7G043000, AALP_AA7G049900, AALP_AA7G061300, AALP_AA7G075300, AALP_AA7G076900, AALP_AA7G078500, AALP_AA7G082100, AALP_AA7G085100, AALP_AA7G086500, AALP_AA7G086700, AALP_AA7G091000, AALP_AA7G095300, AALP_AA7G095700, AALP_AA7G099700, AALP_AA7G102000, AALP_AA7G103000, AALP_AA7G103100, AALP_AA7G107700, AALP_AA7G118300, AALP_AA7G130000, AALP_AA7G142300, AALP_AA7G147500, AALP_AA7G147600, AALP_AA7G148900,
AALP_AA7G149700, AALP_AA7G150500, AALP_AA7G152400, AALP_AA7G156700, AALP_AA7G157900, AALP_AA7G161100, AALP_AA7G161600, AALP_AA7G163000, AALP_AA7G163100, AALP_AA7G163200, AALP_AA7G164300, AALP_AA7G178600, AALP_AA7G180700, AALP_AA7G191000, AALP_AA7G200900, AALP_AA7G202000, AALP_AA7G202400, AALP_AA7G206700, AALP_AA7G207500, AALP_AA7G218000, AALP_AA7G228200, AALP_AA7G229100, AALP_AA7G229400, AALP_AA7G232900, AALP_AA7G237700,
AALP_AA7G241700, AALP_AA7G255700, AALP_AA7G258400, AALP_AA7G258900, AALP_AA7G260600, AALP_AA7G260900, AALP_AA7G263400, AALP_AA7G263500, AALP_AA7G264500, AALP_AA7G265100, AALP_AA7G265300, AALP_AA7G266400, AALP_AA8G000300, AALP_AA8G005900, AALP_AA8G013200, AALP_AA8G017800, AALP_AA8G028200, AALP_AA8G039900, AALP_AA8G040300, AALP_AA8G041900, AALP_AA8G043500, AALP_AA8G048200, AALP_AA8G048500, AALP_AA8G050000, AALP_AA8G064600,
AALP_AA8G066600, AALP_AA8G072000, AALP_AA8G078000, AALP_AA8G086900, AALP_AA8G088200, AALP_AA8G093700, AALP_AA8G095400, AALP_AA8G102000, AALP_AA8G109100, AALP_AA8G113800, AALP_AA8G118500, AALP_AA8G119600, AALP_AA8G124700, AALP_AA8G127700, AALP_AA8G131100, AALP_AA8G131900, AALP_AA8G132000, AALP_AA8G135000, AALP_AA8G145700, AALP_AA8G149500, AALP_AA8G152800, AALP_AA8G162000, AALP_AA8G170400, AALP_AA8G170600, AALP_AA8G171500,
AALP_AA8G171600, AALP_AA8G174300, AALP_AA8G176600, AALP_AA8G178000, AALP_AA8G179700, AALP_AA8G180800, AALP_AA8G196300, AALP_AA8G197800, AALP_AA8G198300, AALP_AA8G198700, AALP_AA8G199200, AALP_AA8G199800, AALP_AA8G199900, AALP_AA8G207100, AALP_AA8G210600, AALP_AA8G219500, AALP_AA8G219700, AALP_AA8G222000, AALP_AA8G224400, AALP_AA8G225800, AALP_AA8G231600, AALP_AA8G233700, AALP_AA8G236700, AALP_AA8G237000, AALP_AA8G237600,
AALP_AA8G237700, AALP_AA8G248300, AALP_AA8G252200, AALP_AA8G253800, AALP_AA8G253900, AALP_AA8G254000, AALP_AA8G256900, AALP_AA8G258600, AALP_AA8G261300, AALP_AA8G261400, AALP_AA8G263500, AALP_AA8G271500, AALP_AA8G291100, AALP_AA8G291200, AALP_AA8G305600, AALP_AA8G306400, AALP_AA8G307400, AALP_AA8G316000, AALP_AA8G316100, AALP_AA8G324700, AALP_AA8G339300, AALP_AA8G339500, AALP_AA8G339600, AALP_AA8G340300, AALP_AA8G340900,
AALP_AA8G342300, AALP_AA8G347200, AALP_AA8G352500, AALP_AA8G354800, AALP_AA8G359500, AALP_AA8G364500, AALP_AA8G364700, AALP_AA8G365300, AALP_AA8G365500, AALP_AA8G367800, AALP_AA8G370900, AALP_AA8G372100, AALP_AA8G372200, AALP_AA8G374000, AALP_AA8G374500, AALP_AA8G374700, AALP_AA8G394400, AALP_AA8G402100, AALP_AA8G403600, AALP_AA8G404800, AALP_AA8G408900, AALP_AA8G412600, AALP_AA8G422800, AALP_AA8G422900, AALP_AA8G423100,
AALP_AA8G425000, AALP_AA8G426000, AALP_AA8G427600, AALP_AA8G434700, AALP_AA8G440300, AALP_AA8G446600, AALP_AA8G454400, AALP_AA8G460100, AALP_AA8G464300, AALP_AA8G464400, AALP_AA8G465600, AALP_AA8G468100, AALP_AA8G472400, AALP_AA8G473500, AALP_AA8G473700, AALP_AA8G477900, AALP_AA8G486000, AALP_AA8G493000, AALP_AA8G493100, AALP_AA8G493200, AALP_AA8G493300, AALP_AA8G494700, AALP_AA8G499100, AALP_AA8G499400, AALP_AA8G499900,
AALP_AA8G502100, AALP_AA8G503500, AALP_AA8G507100, AALP_AA8G507300, AALP_AA8G513500, AALP_AA8G513700, AALP_AA8G517200, AALP_AAs40503U000500, AALP_AAs41313U000200, AALP_AAs42083U000100, AALP_AAs42443U000100, AALP_AAs44858U000100, AALP_AAs45999U001000, AALP_AAs46970U000100, AALP_AAs47561U001000, AALP_AAs48252U001200, AALP_AAs55026U000200, AALP_AAs55560U000700, AALP_AAs58717U000300, AALP_AAs61784U000200, AALP_AAs62140U000300, AALP_AAs63180U000500, AALP_AAs63430U000100, AALP_AAs65934U000800, AALP_AAs66918U000300,
AALP_AAs70111U000100, AALP_AAs71746U000200, AALP_AAs73517U000100, AALP_AAs73797U000400, AALP_AAs74153U000300, AALP_AAs74346U000200, AALP_AAs74635U001200, AALP_AAs74715U000200, GATA, MED4, MLO, PFK, psaA, psbC
